A KEGG organism pathway
Organism: Pseudopropionibacterium propionicum (Prokaryotes > Bacteria > Actinomycetota > Arachnia)
The steps and any description are KEGG's general ones. This genome's genes are matched to them by orthology.

Reactions:
* Succinate + Quinone => Fumarate + Hydroquinone. Quinone + Succinate <=> Hydroquinone + Fumarate (R02164, EC 1.3.5.1). Catalysed by succinate dehydrogenase flavoprotein subunit: sdhA_2 (HMPREF9154_1322), sdhA_1 (HMPREF9154_1000); succinate dehydrogenase iron-sulfur subunit: HMPREF9154_1323, HMPREF9154_1001; succinate dehydrogenase cytochrome b subunit: sdhC_2 (HMPREF9154_1321), sdhC_1 (HMPREF9154_0999).
* Ubiquinone + NADH + H+ => Ubiquinol + NAD+. Ubiquinone + NADH + H+ + 4 H+ <=> Ubiquinol + NAD+ + 4 H+ (R11945, EC 7.1.1.2). Catalysed by NADH-quinone oxidoreductase subunit A: HMPREF9154_2409; NADH-quinone oxidoreductase subunit B: HMPREF9154_2408; NADH-quinone oxidoreductase subunit C: nuoC (HMPREF9154_2407); NADH-quinone oxidoreductase subunit D: nuoD (HMPREF9154_2406); NADH-quinone oxidoreductase subunit E: HMPREF9154_2405; NADH-quinone oxidoreductase subunit F: nuoF (HMPREF9154_2404); NADH-quinone oxidoreductase subunit G: nuoG (HMPREF9154_2403); NADH-quinone oxidoreductase subunit H: HMPREF9154_2402; NADH-quinone oxidoreductase subunit I: HMPREF9154_2401; NADH-quinone oxidoreductase subunit J: HMPREF9154_2400; NADH-quinone oxidoreductase subunit K: HMPREF9154_2399; NADH-quinone oxidoreductase subunit L: HMPREF9154_2398; NADH-quinone oxidoreductase subunit M: HMPREF9154_2397; NADH-quinone oxidoreductase subunit N: HMPREF9154_2396.

Other genes on the map:
* HMPREF9154_2800: pyridine nucleotide-disulfide oxidoreductase [K03885; EC 1.6.5.9]
* HMPREF9154_0418: pyridine nucleotide-disulfide oxidoreductase [K03885; EC 1.6.5.9]
* cydA (HMPREF9154_0284): cytochrome d ubiquinol oxidase, subunit I [K00425; EC 7.1.1.7]
* HMPREF9154_0283: cytochrome d ubiquinol oxidase, subunit II-like protein [K00426; EC 7.1.1.7]
* atpA (HMPREF9154_1419): ATP synthase F1, alpha subunit [K02111; EC 7.1.2.2, 7.2.2.1]
* atpD (HMPREF9154_1421): ATP synthase F1, beta subunit [K02112; EC 7.1.2.2, 7.2.2.1]
* atpG (HMPREF9154_1420): ATP synthase F1, gamma subunit [K02115]
* atpH (HMPREF9154_1418): ATP synthase F1, delta subunit [K02113]
* atpC (HMPREF9154_1422): ATP synthase F1, epsilon subunit [K02114]
* atpB (HMPREF9154_1415): ATP synthase F0, A subunit [K02108]
* atpF (HMPREF9154_1417): ATP synthase F0, B subunit [K02109]
* atpE (HMPREF9154_1416): ATP synthase F0, C subunit [K02110]
* ppa (HMPREF9154_2782): inorganic diphosphatase [K01507; EC 3.6.1.1]
* ppk1 (HMPREF9154_0458): polyphosphate kinase 1 [K00937; EC 2.7.4.1]
* ppk2 (HMPREF9154_0472): polyphosphate kinase 2 [K22468; EC 2.7.4.34]

The pathway described above: Oxidative phosphorylation - Pseudopropionibacterium propionicum
KEGG pathway ppc00190
Class: Metabolism > Energy metabolism

Modules complete in this genome:
* NADH:quinone oxidoreductase, prokaryotes (M00144)
* F-type ATPase, prokaryotes and chloroplasts (M00157)
